Organism: Homo sapiens

Components:
MYRF (Myelin regulatory factor, UniProt Q9Y2G1)
TMEM98 (Transmembrane protein 98, UniProt Q9Y2Y6)

hu.MAP: huMAP3_04901.1
Evidence: machine learning method evidence used in automatic assertion (ECO:0008004)

Complex: Predicted complex MYRF-TMEM98
Complex Portal accession: CPX-21975